Organism: Tenacibaculum gallaicum. Proteins placed by automatic annotation (unreviewed entries).

Sub-pathway: L-tryptophan from chorismate
Step 2 of 5: anthranilate phosphoribosyltransferase (EC 2.4.2.18). Genes: trpD (C7448_102147, A0A3E0I784)
  N-(5-phospho-beta-D-ribosyl)anthranilate + diphosphate = 5-phospho-alpha-D-ribose 1-diphosphate + anthranilate [RHEA:11768]
Step 3 of 5: phosphoribosylanthranilate isomerase (EC 5.3.1.24). Genes: trpF (C7448_102150, A0A3E0I7L6)
  N-(5-phospho-beta-D-ribosyl)anthranilate = 1-(2-carboxyphenylamino)-1-deoxy-D-ribulose 5-phosphate [RHEA:21540]
Step 4 of 5: indole-3-glycerol-phosphate synthase (EC 4.1.1.48). Genes: C7448_102149 (A0A3E0I7X1)
  1-(2-carboxyphenylamino)-1-deoxy-D-ribulose 5-phosphate + H(+) = (1S,2R)-1-C-(indol-3-yl)glycerol 3-phosphate + CO2 + H2O [RHEA:23476]
Step 5 of 5: tryptophan synthase (EC 4.2.1.20). Genes: trpB (C7448_102151, A0A3E0I792), trpA (C7448_102152, A0A3E0I7L0)
  (1S,2R)-1-C-(indol-3-yl)glycerol 3-phosphate + L-serine = D-glyceraldehyde 3-phosphate + L-tryptophan + H2O [RHEA:10532]

Pathway: L-tryptophan biosynthesis (amino-acid biosynthesis) in Tenacibaculum gallaicum.
